Biotin biosynthesis in Luteimonas salinisoli

Class: Cofactor biosynthesis. Proteins placed by automatic annotation (unreviewed entries).

Sub-pathway: 7,8-diaminononanoate from 8-amino-7-oxononanoate (SAM route)
Step 1 of 1: adenosylmethionine--8-amino-7-oxononanoate transaminase (EC 2.6.1.62). Genes: bioA (H0E84_10085, A0A853JBV5)
  (8S)-8-amino-7-oxononanoate + S-adenosyl-L-methionine = S-adenosyl-4-methylsulfanyl-2-oxobutanoate + (7R,8S)-7,8-diammoniononanoate [RHEA:16861]

Sub-pathway: biotin from 7,8-diaminononanoate
Step 1 of 2: dethiobiotin synthase (EC 6.3.3.3). Genes: bioD (H0E84_04090, A0A853J9U6)
  (7R,8S)-7,8-diammoniononanoate + CO2 + ATP = (4R,5S)-dethiobiotin + ADP + phosphate + 3 H(+) [RHEA:15805]
Step 2 of 2: biotin synthase (EC 2.8.1.6). Genes: bioB (H0E84_10945, A0A853JCE0)
  (4R,5S)-dethiobiotin + (sulfur carrier)-SH + 2 reduced [2Fe-2S]-[ferredoxin] + 2 S-adenosyl-L-methionine = (sulfur carrier)-H + biotin + 2 5'-deoxyadenosine + 2 L-methionine + 2 oxidized [2Fe-2S]-[ferredoxin] [RHEA:22060]

Not placed at a step:
Member: malonyl-[acyl-carrier protein] O-methyltransferase (EC 2.1.1.197). Genes: bioC (H0E84_10965, A0A853JDI0)
  malonyl-[ACP] + S-adenosyl-L-methionine = malonyl-[ACP] methyl ester + S-adenosyl-L-homocysteine [RHEA:17105]
Member: 8-amino-7-oxononanoate synthase (EC 2.3.1.47). Genes: bioF (H0E84_10950, A0A853JDU2)
  6-carboxyhexanoyl-[ACP] + L-alanine + H(+) = (8S)-8-amino-7-oxononanoate + holo-[ACP] + CO2 [RHEA:42288]
Member: pimeloyl-[acyl-carrier protein] methyl ester esterase (EC 3.1.1.85). Genes: bioH (H0E84_10960, A0A853JDS6)
  6-carboxyhexanoyl-[ACP] methyl ester + H2O = 6-carboxyhexanoyl-[ACP] + methanol + H(+) [RHEA:42700]
